L-methionine biosynthesis via de novo pathway in Actinopolyspora biskrensis

Class: Amino-acid biosynthesis. Proteins placed by automatic annotation (unreviewed entries).

Sub-pathway: L-homoserine from L-aspartate
Step 1 of 3: aspartate kinase (EC 2.7.2.4). Genes: FHR84_003799 (A0A852Z352)
  L-aspartate + ATP = 4-phospho-L-aspartate + ADP [RHEA:23776]
Step 2 of 3: aspartate-semialdehyde dehydrogenase (EC 1.2.1.11). Genes: asd (FHR84_003800, A0A852ZEN6)
  L-aspartate 4-semialdehyde + phosphate + NADP(+) = 4-phospho-L-aspartate + NADPH + H(+) [RHEA:24284]
Step 3 of 3: homoserine dehydrogenase (EC 1.1.1.3). Genes: FHR84_002897 (A0A852Z1C0)
  L-homoserine + NAD(+) = L-aspartate 4-semialdehyde + NADH + H(+) [RHEA:15757]
  L-homoserine + NADP(+) = L-aspartate 4-semialdehyde + NADPH + H(+) [RHEA:15761]

Sub-pathway: L-methionine from L-homocysteine (MetE route)
Step 1 of 1: 5-methyltetrahydropteroyltriglutamate--homocysteine S-methyltransferase (EC 2.1.1.14). Genes: metE (FHR84_002852, A0A852YWM2)
  5-methyltetrahydropteroyltri-L-glutamate + L-homocysteine = tetrahydropteroyltri-L-glutamate + L-methionine [RHEA:21196]

Sub-pathway: L-methionine from L-homocysteine (MetH route)
Step 1 of 1: methionine synthase (EC 2.1.1.13). Genes: FHR84_001610 (A0A852YW52)
  (6S)-5-methyl-5,6,7,8-tetrahydrofolate + L-homocysteine = (6S)-5,6,7,8-tetrahydrofolate + L-methionine [RHEA:11172]
